A KEGG organism pathway
Organism: Streptococcus parapneumoniae (Prokaryotes > Bacteria > Bacilli > Streptococcus)
Genes are placed on KEGG's reference pathway by orthology. The organism may not use every step.
Only part of this genome's gene assignments is listed here.

Reaction sequence 1:
1. UDP => dUDP. dUDP + Thioredoxin disulfide + H2O <=> Thioredoxin + UDP (R02018, EC 1.17.4.1). Catalysed by ribonucleoside-diphosphate reductase alpha chain: nrdE (SP4011_10070); ribonucleoside-diphosphate reductase beta chain: nrdF (SP4011_10060).
2. dUDP <=> dUTP. ATP + dUDP <=> ADP + dUTP (R02331, EC 2.7.4.6). Catalysed by nucleoside-diphosphate kinase: ndk (SP4011_03050).
3. dUTP => dUMP. dUTP + H2O <=> dUMP + Diphosphate (R02100, EC 3.6.1.23). Catalysed by dUTP diphosphatase: dut (SP4011_00410).
4. dUMP => dTMP. dUMP + 5,10-Methylenetetrahydrofolate <=> Dihydrofolate + dTMP (R02101, EC 2.1.1.45). Catalysed by thymidylate synthase: thyA (SP4011_16180).
5. dTMP => dTDP. ATP + dTMP <=> ADP + dTDP (R02094, EC 2.7.4.9). Catalysed by dTMP kinase: tmk (SP4011_13750).
6. dTDP <=> dTTP. ATP + dTDP <=> ADP + dTTP (R02093, EC 2.7.4.6). Catalysed by nucleoside-diphosphate kinase: ndk.

Reaction sequence 2:
1. UMP <=> UDP. ATP + UMP <=> ADP + UDP (R00158, EC 2.7.4.22). Catalysed by uridylate kinase: pyrH (SP4011_13700).
2. UDP <=> UTP. ATP + UDP <=> ADP + UTP (R00156, EC 2.7.4.6). Catalysed by nucleoside-diphosphate kinase: ndk.
3. UTP => CTP. ATP + UTP + Ammonia <=> ADP + Orthophosphate + CTP (R00571, EC 6.3.4.2). Catalysed by CTP synthase: pyrG (SP4011_17870). Alternatively: ATP + UTP + L-Glutamine + H2O <=> ADP + Orthophosphate + CTP + L-Glutamate (R00573, EC 6.3.4.2). Catalysed by CTP synthase: pyrG.
4. CTP <=> CDP. ATP + CDP <=> ADP + CTP (R00570, EC 2.7.4.6). Catalysed by nucleoside-diphosphate kinase: ndk.

Reaction sequence 3:
1. ADP => dADP. dADP + Thioredoxin disulfide + H2O <=> Thioredoxin + ADP (R02017, EC 1.17.4.1). Catalysed by ribonucleoside-diphosphate reductase alpha chain: nrdE; ribonucleoside-diphosphate reductase beta chain: nrdF.
2. dADP => dATP. ATP + dADP <=> ADP + dATP (R01137, EC 2.7.4.6). Catalysed by nucleoside-diphosphate kinase: ndk.
3. New starting compound: GDP => dGDP. dGDP + Thioredoxin disulfide + H2O <=> GDP + Thioredoxin (R02019, EC 1.17.4.1). Catalysed by ribonucleoside-diphosphate reductase alpha chain: nrdE; ribonucleoside-diphosphate reductase beta chain: nrdF.
4. dGDP => dGTP. ATP + dGDP <=> ADP + dGTP (R01857, EC 2.7.4.6). Catalysed by nucleoside-diphosphate kinase: ndk.
5. New starting compound: CDP => dCDP. dCDP + Thioredoxin disulfide + H2O <=> Thioredoxin + CDP (R02024, EC 1.17.4.1). Catalysed by ribonucleoside-diphosphate reductase alpha chain: nrdE; ribonucleoside-diphosphate reductase beta chain: nrdF.
6. dCDP <=> dCTP. ATP + dCDP <=> ADP + dCTP (R02326, EC 2.7.4.6). Catalysed by nucleoside-diphosphate kinase: ndk.
7. New starting compound: UDP => dUDP. Reaction R02018 (nrdE, nrdF), as in step 1 of reaction sequence 1.
8. dUDP <=> dUTP. Reaction R02331 (ndk), as in step 2 of reaction sequence 1.

Reaction sequence 4:
1. L-Glutamine => Carbamoyl phosphate. 2 ATP + L-Glutamine + HCO3- + H2O <=> 2 ADP + Orthophosphate + L-Glutamate + Carbamoyl phosphate (R00575, EC 6.3.5.5). Catalysed by carbamoyl-phosphate synthase large subunit: carB (SP4011_08910); carbamoyl-phosphate synthase small subunit: carA (SP4011_08900).
2. Carbamoyl phosphate => N-Carbamoyl-L-aspartate. Carbamoyl phosphate + L-Aspartate <=> Orthophosphate + N-Carbamoyl-L-aspartate (R01397, EC 2.1.3.2). Catalysed by aspartate carbamoyltransferase catalytic subunit: pyrB (SP4011_08890).
3. N-Carbamoyl-L-aspartate <=> (S)-Dihydroorotate. (S)-Dihydroorotate + H2O <=> N-Carbamoyl-L-aspartate (R01993, EC 3.5.2.3). Catalysed by dihydroorotase: pyrC (SP4011_10270).
4. (S)-Dihydroorotate <=> Orotate. (S)-Dihydroorotate + Fumarate <=> Orotate + Succinate (R01867, EC 1.3.98.1). Catalysed by dihydroorotate dehydrogenase (fumarate): pyrD2 (SP4011_15520). Alternatively: (S)-Dihydroorotate + NAD+ <=> Orotate + H+ + NADH (R01869, EC 1.3.1.14). Catalysed by dihydroorotate dehydrogenase electron transfer subunit: pyrDII (SP4011_13550); dihydroorotate dehydrogenase (NAD+) catalytic subunit: pyrD1 (SP4011_13540).
5. Orotate + 5-Phospho-alpha-D-ribose 1-diphosphate <=> Orotidine 5'-phosphate. Orotidine 5'-phosphate + Diphosphate <=> Orotate + 5-Phospho-alpha-D-ribose 1-diphosphate (R01870, EC 2.4.2.10). Catalysed by orotate phosphoribosyltransferase: pyrE (SP4011_15970).
6. Orotidine 5'-phosphate => UMP. Orotidine 5'-phosphate <=> UMP + CO2 (R00965, EC 4.1.1.23). Catalysed by orotidine-5'-phosphate decarboxylase: pyrF (SP4011_15980).

Further reactions:
- Uracil => UMP. UMP + Diphosphate <=> Uracil + 5-Phospho-alpha-D-ribose 1-diphosphate (R00966, EC 2.4.2.9). Catalysed by uracil phosphoribosyltransferase: upp (SP4011_15680); pyrimidine operon attenuation protein / uracil phosphoribosyltransferase: pyrR (SP4011_08880).
- Uridine => UMP. ATP + Uridine <=> ADP + UMP (R00964, EC 2.7.1.48). Catalysed by uridine kinase: udK (SP4011_09820).
- Uridine => UMP. UTP + Uridine <=> UDP + UMP (R00967). Catalysed by uridine kinase: udK.
- Uridine => UMP. GTP + Uridine <=> GDP + UMP (R00968, EC 2.7.1.48). Catalysed by uridine kinase: udK.
- Uridine => UMP. ITP + Uridine <=> IDP + UMP (R00970). Catalysed by uridine kinase: udK.
- Uridine <=> Uracil. Uridine + Orthophosphate <=> Uracil + alpha-D-Ribose 1-phosphate (R01876, EC 2.4.2.2). Catalysed by pyrimidine-nucleoside phosphorylase: deoA (SP4011_14660).
- Uridine => UMP. dGTP + Uridine <=> dGDP + UMP (R01880). Catalysed by uridine kinase: udK.
- Uridine => UMP. dTTP + Uridine <=> dTDP + UMP (R02097). Catalysed by uridine kinase: udK.
- Uridine => UMP. dCTP + Uridine <=> dCDP + UMP (R02327). Catalysed by uridine kinase: udK.
- Uridine => UMP. dUTP + Uridine <=> dUDP + UMP (R02332). Catalysed by uridine kinase: udK.
- dUMP => dUDP. ATP + dUMP <=> ADP + dUDP (R02098, EC 2.7.4.9). Catalysed by dTMP kinase: tmk.
- Deoxyuridine => dUMP. ATP + Deoxyuridine <=> ADP + dUMP (R02099, EC 2.7.1.21). Catalysed by thymidine kinase: tdk (SP4011_13060).
- Deoxyuridine <=> Uracil. Deoxyuridine + Orthophosphate <=> Uracil + 2-Deoxy-D-ribose 1-phosphate (R02484, EC 2.4.2.2). Catalysed by pyrimidine-nucleoside phosphorylase: deoA.
- Thymidine => dTMP. ATP + Thymidine <=> ADP + dTMP (R01567, EC 2.7.1.21). Catalysed by thymidine kinase: tdk.
- Thymidine <=> Thymine + 2-Deoxy-D-ribose 1-phosphate. Thymidine + Orthophosphate <=> Thymine + 2-Deoxy-D-ribose 1-phosphate (R01570, EC 2.4.2.2). Catalysed by pyrimidine-nucleoside phosphorylase: deoA.
- UTP => dUTP. UTP + Formate <=> dUTP + CO2 + H2O (R11635, EC 1.1.98.6). Catalysed by ribonucleoside-triphosphate reductase (formate): nrdD (SP4011_19890).
- Cytosine <=> Cytidine. Cytidine + Orthophosphate <=> Cytosine + alpha-D-Ribose 1-phosphate (R02296, EC 2.4.2.2). Catalysed by pyrimidine-nucleoside phosphorylase: deoA.
- Cytidine => CMP. ATP + Cytidine <=> ADP + CMP (R00513, EC 2.7.1.48). Catalysed by uridine kinase: udK.
- Cytidine => CMP. UTP + Cytidine <=> UDP + CMP (R00516). Catalysed by uridine kinase: udK.
- CMP <=> CDP. ATP + CMP <=> ADP + CDP (R00512, EC 2.7.4.25). Catalysed by CMP/dCMP kinase: cmk (SP4011_06290).
- dCMP => dUMP. dCMP + H2O <=> dUMP + Ammonia (R01663, EC 3.5.4.12). Catalysed by dCMP deaminase: comEB (SP4011_15690).
- dCMP <=> dCDP. ATP + dCMP <=> ADP + dCDP (R01665, EC 2.7.4.25). Catalysed by CMP/dCMP kinase: cmk.
- 2'-Deoxy-5-hydroxymethylcytidine-5'-diphosphate => 2'-Deoxy-5-hydroxymethylcytidine-5'-triphosphate. 2'-Deoxy-5-hydroxymethylcytidine-5'-diphosphate + ATP <=> 2'-Deoxy-5-hydroxymethylcytidine-5'-triphosphate + ADP (R00139, EC 2.7.4.6). Catalysed by nucleoside-diphosphate kinase: ndk.
- Deoxycytidine => Deoxyuridine. Deoxycytidine + H2O <=> Deoxyuridine + Ammonia (R02485, EC 3.5.4.5). Catalysed by cytidine deaminase: cdd (SP4011_14640).
- Cytidine => CMP. GTP + Cytidine <=> GDP + CMP (R00517, EC 2.7.1.48). Catalysed by uridine kinase: udK.
- Cytidine => CMP. dATP + Cytidine <=> dADP + CMP (R01548). Catalysed by uridine kinase: udK.
- Cytidine => Uridine. Cytidine + H2O <=> Uridine + Ammonia (R01878, EC 3.5.4.5). Catalysed by cytidine deaminase: cdd.
- Cytidine => CMP. dGTP + Cytidine <=> dGDP + CMP (R02091). Catalysed by uridine kinase: udK.
- Cytidine => CMP. dCTP + Cytidine <=> dCDP + CMP (R02371). Catalysed by uridine kinase: udK.
- Cytidine => CMP. dUTP + Cytidine <=> dUDP + CMP (R02372). Catalysed by uridine kinase: udK.
- CTP => dCTP. CTP + Formate <=> dCTP + CO2 + H2O (R11636, EC 1.1.98.6). Catalysed by ribonucleoside-triphosphate reductase (formate): nrdD.

This pathway is Pyrimidine metabolism - Streptococcus parapneumoniae.
KEGG pathway spam00240
Class: Metabolism > Nucleotide metabolism

Modules complete in this genome:
- Pyrimidine ribonucleotide biosynthesis, UMP => UDP/UTP,CDP/CTP (M00052)
- Deoxyribonucleotide biosynthesis, ADP/GDP/CDP/UDP => dATP/dGTP/dCTP/dUTP (M00053)
- Pyrimidine deoxyribonucleotide biosynthesis, UDP => dTTP (M00938)
